Guanine degradation in Hoeflea phototrophica DFL-43

Class: Purine metabolism. Proteins placed by automatic annotation (unreviewed entries).

Sub-pathway: xanthine from guanine
Step 1 of 1: guanine deaminase (EC 3.5.4.3). Genes: HPDFL43_03079 (A9DDF3)
  guanine + H2O + H(+) = xanthine + NH4(+) [RHEA:14665]
